One subsystem of EMBL GEMs Tenacibaculum dicentrarchi AY7486TD, a genome-scale metabolic model of Tenacibaculum dicentrarchi AY7486TD: 15 reactions and 17 genes.
The model file names no subsystems; reactions are grouped by the subsystem or pathway that their identifiers have in BiGG, VMH, KEGG or MetaCyc, so a group may be only a fragment of its pathway.

1. Enolase, EC 4.2.1.11
   D-Glycerate 2-phosphate ⇌ H2O + Phosphoenolpyruvate  (cytosol)
   Genes: WP_058884681.1

2. Pyruvate kinase, EC 2.7.1.40
   ADP + H+ + Phosphoenolpyruvate → ATP + Pyruvate  (cytosol)
   Genes: WP_058885934.1 or WP_058885937.1

3. Glycine-cleavage complex, EC 1.8.1.4
   NAD+ + Dihydrolipolprotein → H+ + NADH + Lipoylprotein  (cytosol)
   Genes: WP_058885742.1

4. PEPCK re, EC 4.1.1.32
   GTP + Oxaloacetate → CO2 + GDP + Phosphoenolpyruvate  (cytosol)
   Genes: WP_058885784.1

5. Glucose-6-phosphate isomerase, EC 5.3.1.9
   D-Glucose 6-phosphate ⇌ D-Fructose 6-phosphate  (cytosol)
   Genes: WP_058884073.1

6. Phosphofructokinase, EC 2.7.1.11
   ATP + D-Fructose 6-phosphate → ADP + D-Fructose 1,6-bisphosphate + H+  (cytosol)
   Genes: WP_058884649.1

7. Fructose-bisphosphate aldolase, EC 4.1.2.13
   D-Fructose 1,6-bisphosphate ⇌ Dihydroxyacetone phosphate + Glyceraldehyde 3-phosphate  (cytosol)
   Genes: WP_058884323.1

8. Triose-phosphate isomerase, EC 5.3.1.1
   Dihydroxyacetone phosphate ⇌ Glyceraldehyde 3-phosphate  (cytosol)
   Genes: WP_058884080.1 or WP_058885655.1

9. Glyceraldehyde-3-phosphate dehydrogenase, EC 1.2.1.59
   Glyceraldehyde 3-phosphate + NAD+ + Phosphate ⇌ 3-Phospho-D-glyceroyl phosphate + H+ + NADH  (cytosol)
   Genes: WP_058884650.1 or WP_058885330.1

10. Phosphoglycerate kinase, EC 2.7.2.3
   3-Phospho-D-glycerate + ATP ⇌ 3-Phospho-D-glyceroyl phosphate + ADP  (cytosol)
   Genes: WP_058884080.1

11. Fructose-bisphosphatase, EC 3.1.3.11
   D-Fructose 1,6-bisphosphate + H2O → D-Fructose 6-phosphate + Phosphate  (cytosol)
   Genes: WP_058886032.1

12. Phosphoglycerate mutase, EC 5.4.2.12
   D-Glycerate 2-phosphate ⇌ 3-Phospho-D-glycerate  (cytosol)
   Genes: WP_058884246.1 or WP_058885666.1

13. Glycogen phosphorylase
   Glycogen + Phosphate → D-Glucose 1-phosphate  (cytosol)

14. Glucose-1-phosphate adenylyltransferase, EC 2.7.7.27
   ATP + D-Glucose 1-phosphate + H+ → ADPglucose + Diphosphate  (cytosol)

15. Glycogen synthase (ADPGlc), EC 2.4.1.21
   ADPglucose → ADP + Glycogen + H+  (cytosol)
   Genes: WP_058884958.1 or WP_058885989.1

Subsystem: Glycolysis / Gluconeogenesis